One subsystem of AGORA2 Paraprevotella clara YIT 11840, a genome-scale metabolic model of Paraprevotella clara YIT 11840, version 2.01: 4 reactions and 3 genes.
Reactions are grouped by the subsystem they have in other AGORA2 strains.

reaction | equation | compartment | EC | gene rule | PMID
Adenine Phosphoribosyltransferase | Adenine + 5-Phospho-alpha-D-ribose 1-diphosphate -> AMP + Diphosphate | cytoplasm | 2.4.2.7, 2.4.2.8 | g.27713.CDS.1064 | -
Guanine Phosphoribosyltransferase | Guanine + 5-Phospho-alpha-D-ribose 1-diphosphate -> GMP + Diphosphate | cytoplasm | 2.4.2.22, 2.4.2.7, 2.4.2.8 | g.27713.CDS.1305 | -
Hypoxanthine Phosphoribosyltransferase (Hypoxanthine) | Hypoxanthine + 5-Phospho-alpha-D-ribose 1-diphosphate -> IMP + Diphosphate | cytoplasm | 2.4.2.8 | g.27713.CDS.1305 | -
uracil phosphoribosyltransferase | 5-Phospho-alpha-D-ribose 1-diphosphate + uracil -> Diphosphate + UMP | cytoplasm | 2.4.2.9 | unknown gene and g.27713.CDS.697 | -

Subsystem: Nucleotide salvage pathway